Steroid biosynthesis - Bactrocera oleae (olive fruit fly)
KEGG pathway bod00100
Organism: Bactrocera oleae (olive fruit fly) (Eukaryotes > Animals > Insects > Diptera)
The steps and any description are KEGG's general ones. This genome's genes are matched to them by orthology.
Class: Metabolism > Lipid metabolism

Reactions:
* 4,4-Dimethyl-5alpha-cholesta-8,14,24-trien-3beta-ol => 14-Demethyllanosterol. 14-Demethyllanosterol + NADP+ <=> 4,4-Dimethyl-5alpha-cholesta-8,14,24-trien-3beta-ol + NADPH + H+ (R05639, EC 1.3.1.70). Catalysed by Delta14-sterol reductase (lamin-B receptor): LBR (106626845).
* Cholesterol <=> Cholesterol ester. Acyl-CoA + Cholesterol <=> CoA + Cholesterol ester (R01461, EC 2.3.1.26). Catalysed by sterol O-acyltransferase: 106626744, 106626771.
* Cholesterol ester => Cholesterol. Cholesterol ester + H2O <=> Cholesterol + Fatty acid (R01462, EC 3.1.1.13). Catalysed by lysosomal acid lipase/cholesteryl ester hydrolase: 106614145, Lip4 (106619854).
